AGORA2 Pseudomonas putida DLL E4: Pentose and glucuronate interconversions
Organism: Pseudomonas putida DLL E4
3 reactions and 6 genes.
Reactions are grouped by the subsystem they have in other AGORA2 strains.

- 2,5-Dioxopentanoate + H2O + NADP+ ⇌ 2-Oxoglutarate + 2 H+ + NADPH in the cytoplasm. 2,5-dioxopentanoate:NADP+ 5-oxidoreductase (EC 1.2.1.3, 1.2.1.26), encoded by Pseudomonas_putida_DLL_E4__.RAST.CDS.2397 or Pseudomonas_putida_DLL_E4__.RAST.CDS.2490 or Pseudomonas_putida_DLL_E4__.RAST.CDS.4655 or Pseudomonas_putida_DLL_E4__.RAST.CDS.3539. MetaNetX MNXR5727.
- D-ribulose 5-phosphate(2-) ⇌ D-Arabinose 5-phosphate in the cytoplasm. arabinose-5-phosphate isomerase (EC 5.3.1.13), encoded by Pseudomonas_putida_DLL_E4__.RAST.CDS.984. MetaNetX MNXR300.
- D-Altronate → 2-Dehydro-3-deoxy-D-gluconate + H2O in the cytoplasm. altronate hydrolase (EC 4.2.1.7), encoded by Pseudomonas_putida_DLL_E4__.RAST.CDS.2909. MetaNetX MNXR686.